Organism: Erigeron canadensis
Source: MapMan bin assignment (PLAZA 5.0)

Genes assigned to this bin (10):
ECA234G0435 ECA246G2466 ECA234G4355 ECA233G1495 ECA246G5343 ECA240G3050 ECA233G1890 ECA233G6171 ECA233G1765 ECA233G3461

MapMan bin: Amino acid metabolism > degradation > aromatic amino acid > tyrosine > tyrosine aminotransferase (TAT)
Identifier: 4.2.8.4.1
Parent bin: Amino acid metabolism > degradation > aromatic amino acid > tyrosine
